# Glycerophospholipid metabolism - Methylobacterium terrae
KEGG pathway mtea00564
Organism: Methylobacterium terrae (Prokaryotes > Bacteria > Alphaproteobacteria > Methylobacterium)
Derived from the reference map by orthology, which does not show that the pathway is active here.
Class: Metabolism > Lipid metabolism

Phosphatidylcholine (PC) biosynthesis, PE => PC (module M00091, complete in this genome)
(1) Phosphatidylethanolamine => Phosphatidyl-N-methylethanolamine. S-Adenosyl-L-methionine + Phosphatidylethanolamine <=> S-Adenosyl-L-homocysteine + Phosphatidyl-N-methylethanolamine (R02056, EC 2.1.1.17). Catalysed by phosphatidylethanolamine/phosphatidyl-N-methylethanolamine N-methyltransferase: DK419_14205, DK419_14810.
(2) Phosphatidyl-N-methylethanolamine => Phosphatidyl-N-dimethylethanolamine. S-Adenosyl-L-methionine + Phosphatidyl-N-methylethanolamine <=> S-Adenosyl-L-homocysteine + Phosphatidyl-N-dimethylethanolamine (R03424, EC 2.1.1.71). Catalysed by phosphatidylethanolamine/phosphatidyl-N-methylethanolamine N-methyltransferase: DK419_14205, DK419_14810.
(3) Phosphatidyl-N-dimethylethanolamine => Phosphatidylcholine. S-Adenosyl-L-methionine + Phosphatidyl-N-dimethylethanolamine <=> S-Adenosyl-L-homocysteine + Phosphatidylcholine (R01320, EC 2.1.1.71). Catalysed by phosphatidylethanolamine/phosphatidyl-N-methylethanolamine N-methyltransferase: DK419_14205, DK419_14810.

Phosphatidylethanolamine (PE) biosynthesis, PA => PS => PE (module M00093, complete in this genome)
(1) Phosphatidate => CDP-diacylglycerol. CTP + Phosphatidate <=> Diphosphate + CDP-diacylglycerol (R01799, EC 2.7.7.41). Catalysed by phosphatidate cytidylyltransferase: DK419_22535.
(2) CDP-diacylglycerol => Phosphatidylserine. CDP-diacylglycerol + L-Serine <=> CMP + Phosphatidylserine (R01800, EC 2.7.8.8). Catalysed by CDP-diacylglycerol---serine O-phosphatidyltransferase: pssA (DK419_08305).
(3) Phosphatidylserine => Phosphatidylethanolamine. Phosphatidylserine <=> Phosphatidylethanolamine + CO2 (R02055, EC 4.1.1.65). Catalysed by phosphatidylserine decarboxylase: DK419_08300.

Further reactions
- sn-Glycerol 3-phosphate <=> Glycerone phosphate. sn-Glycerol 3-phosphate + NAD+ <=> Glycerone phosphate + NADH + H+ (R00842, EC 1.1.1.94). Catalysed by glycerol-3-phosphate dehydrogenase (NAD(P)+): DK419_12445.
- 1-Acyl-sn-glycerol 3-phosphate => Phosphatidate. Phosphatidate + CoA <=> 1-Acyl-sn-glycerol 3-phosphate + Acyl-CoA (R02241, EC 2.3.1.51). Catalysed by 1-acyl-sn-glycerol-3-phosphate acyltransferase: DK419_05785.
- sn-Glycerol 3-phosphate <=> Glycerone phosphate. sn-Glycerol 3-phosphate + NADP+ <=> Glycerone phosphate + NADPH + H+ (R00844, EC 1.1.1.94). Catalysed by glycerol-3-phosphate dehydrogenase (NAD(P)+): DK419_12445.
- sn-Glycerol 3-phosphate <=> Glycerone phosphate. sn-Glycerol 3-phosphate + FAD <=> Glycerone phosphate + FADH2 (R00848, EC 1.1.5.3). Catalysed by glycerol-3-phosphate dehydrogenase: DK419_03125.
- sn-Glycerol 3-phosphate => 1-Acyl-sn-glycerol 3-phosphate. Acyl phosphate + sn-Glycerol 3-phosphate <=> 1-Acyl-sn-glycerol 3-phosphate + Orthophosphate (R12241, EC 2.3.1.275). Catalysed by acyl phosphate:glycerol-3-phosphate acyltransferase: DK419_18315.
- Ethanolamine <=> Acetaldehyde. Ethanolamine <=> Acetaldehyde + Ammonia (R00749, EC 4.3.1.7). Catalysed by ethanolamine ammonia-lyase large subunit: DK419_16670; ethanolamine ammonia-lyase small subunit: DK419_16665.
- 2-Acyl-sn-glycero-3-phosphoethanolamine => Phosphatidylethanolamine. Acyl-[acyl-carrier protein] + 2-Acyl-sn-glycero-3-phosphoethanolamine <=> Acyl-carrier protein + Phosphatidylethanolamine (R04864, EC 2.3.1.40). Catalysed by acyl-[acyl-carrier-protein]-phospholipid O-acyltransferase / long-chain-fatty-acid--[acyl-carrier-protein] ligase: DK419_20705.
- CDP-diacylglycerol => Phosphatidylglycerophosphate. CDP-diacylglycerol + sn-Glycerol 3-phosphate <=> CMP + Phosphatidylglycerophosphate (R01801, EC 2.7.8.5). Catalysed by CDP-diacylglycerol---glycerol-3-phosphate 3-phosphatidyltransferase: pgsA (DK419_11395).
- CDP-diacylglycerol + Phosphatidylglycerol => Cardiolipin. Phosphatidylglycerol + CDP-diacylglycerol <=> Cardiolipin + CMP (R02030, EC 2.7.8.41). Catalysed by cardiolipin synthase (CMP-forming): pgsA, DK419_16830.
- Phosphatidylglycerol => Cardiolipin. 2 Phosphatidylglycerol <=> Cardiolipin + Glycerol (R07390, EC 2.7.8.-). Catalysed by cardiolipin synthase A/B: DK419_01110.

Other genes on the map
- DK419_03440: alpha/beta hydrolase [K01048; EC 3.1.1.5]

Compounds on the reference map, across all species
Acyl-CoA; L-Serine; Acetaldehyde; sn-Glycerol 3-phosphate; Glycerone phosphate; Choline; Phosphatidylcholine; Ethanolamine; CDP-diacylglycerol; CDP-choline; Phosphatidylglycerol; Ethanolamine phosphate; Phosphatidylethanolamine; Phosphatidate; CDP-glycerol; CDP-ethanolamine; Choline phosphate; sn-Glycerol 1-phosphate; 1,2-Diacyl-sn-glycerol; sn-Glycero-3-phosphocholine; 1-Acyl-sn-glycerol 3-phosphate; 1-Phosphatidyl-D-myo-inositol; N-Methylethanolamine phosphate; sn-Glycero-3-phosphoethanolamine; Phosphatidyl-N-methylethanolamine; Acetylcholine; Phosphatidylserine; Acylglycerone phosphate; 1-Acylglycerophosphoinositol; L-Serine-phosphoethanolamine; Phosphatidylglycerophosphate; 2-Acyl-sn-glycerol 3-phosphate; 1-Acyl-sn-glycero-3-phosphocholine; 2-Acyl-sn-glycero-3-phosphocholine; Phosphatidyl-N-dimethylethanolamine; 1-Acyl-sn-glycero-3-phosphoethanolamine; 3-(O-Geranylgeranyl)-sn-glycerol 1-phosphate; 2,3-Bis-(O-geranylgeranyl)-sn-glycerol 1-phosphate; 2-Acyl-sn-glycero-3-phosphoethanolamine; 2-Acyl-sn-glycero-3-phosphoserine; Aminoacyl-phosphatidylglycerol; Cardiolipin; Triethanolamine; Diethanolamine; Phosphodimethylethanolamine; CDP-2,3-bis-(O-geranylgeranyl)-sn-glycerol; 1-Acyl-sn-glycero-3-phosphoserine; 1-Acyl-sn-glycero-3-phosphoglycerol; Monolysocardiolipin; Diacylglycerylhomoserine; Diacylglyceryl-N,N,N-trimethylhomoserine; 2,3-Bis-(O-geranylgeranyl)-sn-glycero-1-phospho-L-serine; 2,3-Bis-(O-phytanyl)-sn-glycerol 1-phosphate; Heptaprenylglyceryl phosphate; Heptaprenylglycerol; Diacetylheptaprenylglycerol

Modules complete in this genome
- Phosphatidylcholine (PC) biosynthesis, PE => PC (M00091)
- Phosphatidylethanolamine (PE) biosynthesis, PA => PS => PE (M00093)

Related pathways
- Glycolysis / Gluconeogenesis; Glycine, serine and threonine metabolism; Glycerolipid metabolism; Inositol phosphate metabolism; Pyruvate metabolism
